PpGpp biosynthesis in Grimontia celer

Class: Purine metabolism. Proteins placed by automatic annotation (unreviewed entries).

Sub-pathway: ppGpp from GDP
Step 1 of 1: guanosine-3',5'-bis(diphosphate) 3'-diphosphatase (EC 3.1.7.2). Genes: spoT (GCE9029_04392, A0A128FC92)
  guanosine 3',5'-bis(diphosphate) + H2O = GDP + diphosphate + H(+) [RHEA:14253]

Sub-pathway: ppGpp from GTP
Step 2 of 2: guanosine-5'-triphosphate,3'-diphosphate diphosphatase (EC 3.6.1.40). Genes: gppA (GCE9029_04324, A0A128FCS2)
  guanosine 3'-diphosphate 5'-triphosphate + H2O = guanosine 3',5'-bis(diphosphate) + phosphate + H(+) [RHEA:13073]
